Trehalose biosynthesis in Salipiger marinus

Class: Glycan biosynthesis. Proteins placed by automatic annotation (unreviewed entries).

Other members. Genes: SAMN04487993_102511 (A0A1G8SKS1)
